# Other glycan degradation - Streptomyces coeruleorubidus
KEGG pathway scoe00511
Organism: Streptomyces coeruleorubidus (Prokaryotes > Bacteria > Actinomycetota > Streptomyces)
The steps and any description are KEGG's general ones. This genome's genes are matched to them by orthology.
Class: Metabolism > Glycan biosynthesis and metabolism

Genes
CP976_13000: exo-alpha-sialidase [K01186; EC 3.2.1.18]
CP976_36110: laminin G [K01186; EC 3.2.1.18]
CP976_34225: DUF4981 domain-containing protein [K01190; EC 3.2.1.23]
CP976_35195: DUF4981 domain-containing protein [K01190; EC 3.2.1.23]
CP976_36555: DUF4981 domain-containing protein [K01190; EC 3.2.1.23]
CP976_39130: DUF4982 domain-containing protein [K01190; EC 3.2.1.23]
CP976_16230: beta-N-acetylhexosaminidase [K12373; EC 3.2.1.52]
CP976_17190: beta-N-acetylhexosaminidase [K12373; EC 3.2.1.52]
CP976_26980: beta-N-acetylglucosaminidase [K12373; EC 3.2.1.52]
CP976_36595: alpha-mannosidase [K01191; EC 3.2.1.24]
CP976_33245: glycoside hydrolase family 2 protein [K01192; EC 3.2.1.25]
CP976_00685: alpha-L-fucosidase [K01206; EC 3.2.1.51]
CP976_05635: alpha-L-fucosidase [K01206; EC 3.2.1.51]
CP976_36600: alpha-L-fucosidase [K01206; EC 3.2.1.51]
CP976_01890: Tat pathway signal sequence domain protein [K15923; EC 3.2.1.51]
CP976_31305: hypothetical protein [K15923; EC 3.2.1.51]
CP976_37790: hypothetical protein [K01201; EC 3.2.1.45]
